D-ribose degradation in Dolosicoccus paucivorans

Class: Carbohydrate metabolism. Proteins placed by automatic annotation (unreviewed entries).

Sub-pathway: D-ribose 5-phosphate from beta-D-ribopyranose
Step 1 of 2: D-ribose pyranase (EC 5.4.99.62). Genes: rbsD (CJ205_01355, A0A2N6SPJ5)
  beta-D-ribopyranose = beta-D-ribofuranose [RHEA:25432]
Step 2 of 2: ribokinase (EC 2.7.1.15). Genes: rbsK (CJ205_01475, A0A1G8JV47), rbsK (CJ205_01350, A0A2N6SPI0), rbsK (CJ205_01445, A0A2N6SPM1)
  D-ribose + ATP = D-ribose 5-phosphate + ADP + H(+) [RHEA:13697]
